Organism: Canis lupus familiaris

Ligands in cell-cell communication lists:
LTA (Lymphotoxin-alpha): listed by ConnectomeDB2025; inferred from the human pair; PMID 7594541
LTB: listed by ConnectomeDB2025; inferred from the human pair; PMID 7995952, 8171323
TNFSF14: listed by ConnectomeDB2025; inferred from the human pair; PMID 10799510

Receptor: LTBR